Clusters of the STRING functional association network
Organism: Trifolium pratense

Mixed, incl. Zinc-binding ribosomal protein, and KOW: L195_g059211, L195_g056897, L195_g027374, L195_g030932, L195_g031798, L195_g032842, L195_g007270, L195_g045489, L195_g047268, L195_g016111, L195_g023159, L195_g023524, L195_g023825, L195_g009388, L195_g009495, L195_g010808, L195_g010966, L195_g010964
Mixed, incl. Zinc-binding ribosomal protein, and Ribosomal protein S30: L195_g056897, L195_g030932, L195_g031798, L195_g007270, L195_g047268, L195_g023524, L195_g023825, L195_g009388, L195_g010808, L195_g010964
Regulation of TP53 Activity through Acetylation, and DDE transposase sub-family: L195_g036772, L195_g043043, L195_g017339, L195_g018119, L195_g023081, L195_g009191
Mixed, incl. Ribosomal protein L14, and Ribosomal protein S21e: L195_g031798, L195_g047268, L195_g023524, L195_g009388, L195_g010964
Mostly uncharacterized, incl. Cytokinin biosynthesis, and BTB/POZ and MATH domain-containing protein 1-6: L195_g054447, L195_g028026, L195_g028045, L195_g033798, L195_g033971, L195_g037998, L195_g043258, L195_g046175, L195_g016241, L195_g016417, L195_g017043, L195_g017044, L195_g020636, L195_g021705, L195_g022236, L195_g014720, L195_g023495, L195_g023656, L195_g001183, L195_g002448, L195_g002488, L195_g004510, L195_g005303, L195_g007072, L195_g009777, L195_g011257, L195_g011238, L195_g012729, L195_g014411, L195_g014880, L195_g014904
Mixed, incl. Cytokinin biosynthesis, and HECT domain: L195_g054447, L195_g028026, L195_g028045, L195_g033798, L195_g037998, L195_g043258, L195_g046175, L195_g016241, L195_g016417, L195_g017043, L195_g021705, L195_g023495, L195_g023656, L195_g001183, L195_g002448, L195_g002488, L195_g004510, L195_g005303, L195_g011257, L195_g012729, L195_g014411
Mixed, incl. Cytokinin biosynthesis, and RQC domain: L195_g054447, L195_g028026, L195_g028045, L195_g037998, L195_g043258, L195_g046175, L195_g016241, L195_g016417, L195_g017043, L195_g021705, L195_g023656, L195_g001183, L195_g002448, L195_g004510, L195_g012729
Mixed, incl. Cytokinin biosynthesis, and BTB/POZ and MATH domain-containing protein 1-6: L195_g054447, L195_g037998, L195_g043258, L195_g046175, L195_g016241, L195_g016417, L195_g017043, L195_g021705, L195_g023656, L195_g012729
Protein indeterminate-domain 1-16, and BTB/POZ and MATH domain-containing protein 1-6: L195_g033971, L195_g017044, L195_g020636, L195_g022236, L195_g014720, L195_g007072, L195_g009777, L195_g011238, L195_g014880, L195_g014904
Seven in absentia protein family, and BTB/POZ and MATH domain-containing protein 1-6: L195_g017044, L195_g020636, L195_g022236, L195_g007072, L195_g009777
Putative transcription factor GTE, bromodomain, and NuA4 histone acetyltransferase complex: L195_g048405, L195_g033513, L195_g026808, L195_g007949, L195_g008808, L195_g009851
Transcription factor TFIIH holo complex, and Transcription initiation from RNA polymerase II promoter: L195_g048272, L195_g059484, L195_g053075, L195_g053983, L195_g055568, L195_g057691, L195_g029991, L195_g035846, L195_g037940, L195_g038322, L195_g038697, L195_g039960, L195_g040716, L195_g040880, L195_g040913, L195_g041566, L195_g043845, L195_g045828, L195_g046875, L195_g047531, L195_g015846, L195_g016359, L195_g017686, L195_g019080, L195_g020399, L195_g022559, L195_g022594, L195_g016039, L195_g023820, L195_g025029, L195_g025918, L195_g026304, L195_g000383, L195_g001869, L195_g002589, L195_g005031, L195_g005896, L195_g006788, L195_g006786, L195_g006838, L195_g007333, L195_g007864, L195_g008038, L195_g008478, L195_g008724, L195_g011153, L195_g012244, L195_g012508, L195_g013187, L195_g007481
Mixed, incl. Transcription factor TFIIH holo complex, and Transcription factor TFIIF complex: L195_g048272, L195_g059484, L195_g053983, L195_g055568, L195_g057691, L195_g029991, L195_g035846, L195_g037940, L195_g038322, L195_g039960, L195_g040716, L195_g040880, L195_g040913, L195_g041566, L195_g043845, L195_g046875, L195_g047531, L195_g015846, L195_g016359, L195_g017686, L195_g019080, L195_g020399, L195_g022559, L195_g022594, L195_g025029, L195_g025918, L195_g026304, L195_g000383, L195_g001869, L195_g002589, L195_g005896, L195_g006788, L195_g006786, L195_g006838, L195_g007333, L195_g007864, L195_g008038, L195_g008478, L195_g008724, L195_g011153, L195_g012244, L195_g012508, L195_g013187, L195_g007481
Mixed, incl. Transcription factor TFIIH holo complex, and Transcription factor TFIIF complex: L195_g048272, L195_g055568, L195_g057691, L195_g029991, L195_g035846, L195_g037940, L195_g038322, L195_g040716, L195_g040880, L195_g040913, L195_g041566, L195_g043845, L195_g046875, L195_g047531, L195_g015846, L195_g016359, L195_g017686, L195_g019080, L195_g020399, L195_g022559, L195_g022594, L195_g025029, L195_g025918, L195_g000383, L195_g001869, L195_g002589, L195_g005896, L195_g006788, L195_g006786, L195_g006838, L195_g007333, L195_g007864, L195_g008478, L195_g008724, L195_g011153, L195_g012244, L195_g013187, L195_g007481
Mixed, incl. Transcription factor TFIIH holo complex, and Transcription factor TFIIE complex: L195_g048272, L195_g055568, L195_g057691, L195_g029991, L195_g038322, L195_g040716, L195_g040913, L195_g041566, L195_g043845, L195_g046875, L195_g047531, L195_g015846, L195_g016359, L195_g019080, L195_g022594, L195_g025029, L195_g025918, L195_g002589, L195_g005896, L195_g006788, L195_g006838, L195_g007333, L195_g007864, L195_g008478, L195_g011153, L195_g012244, L195_g013187, L195_g007481
Mixed, incl. Transcription factor TFIIH holo complex, and Transcription factor TFIIA complex: L195_g048272, L195_g055568, L195_g057691, L195_g029991, L195_g038322, L195_g046875, L195_g015846, L195_g025029, L195_g025918, L195_g002589, L195_g005896, L195_g006788, L195_g007333, L195_g007864, L195_g008478, L195_g011153, L195_g012244, L195_g013187, L195_g007481
Mixed, incl. Transcription factor TFIIH holo complex, and Transcription factor TFIIA complex: L195_g048272, L195_g038322, L195_g046875, L195_g015846, L195_g025029, L195_g002589, L195_g005896, L195_g006788, L195_g007333, L195_g008478, L195_g011153, L195_g012244, L195_g013187, L195_g007481
Mixed, incl. Transcription factor TFIIA complex, and hTAFII28-like protein conserved region: L195_g038322, L195_g025029, L195_g005896, L195_g008478, L195_g011153, L195_g012244
Mixed, incl. Transcription factor TFIIH core complex, and RAD3/XPD family: L195_g048272, L195_g046875, L195_g002589, L195_g006788, L195_g013187, L195_g007481
Mixed, incl. Ribosomal protein L37e, and Ribosomal_L31e: L195_g059211, L195_g032842, L195_g016111, L195_g023159, L195_g009495
Mixed, incl. TFA2, Winged helix domain 2, and Transcription factor IIA, alpha-helical domain: L195_g040716, L195_g041566, L195_g043845, L195_g047531, L195_g019080, L195_g006838
TFIIF beta subunit, HTH domain, and Transcription factor TFIIH holo complex: L195_g035846, L195_g037940, L195_g040880, L195_g017686, L195_g020399, L195_g022559, L195_g000383, L195_g001869, L195_g006786, L195_g008724
Transcription factor TFIIH core complex, and RAD3/XPD family: L195_g035846, L195_g020399, L195_g001869, L195_g006786, L195_g008724
Transcription factor TFIID complex: L195_g047918, L195_g047937, L195_g049596, L195_g057309, L195_g028492, L195_g031654, L195_g031718, L195_g036644, L195_g041823, L195_g045058, L195_g015128, L195_g015219, L195_g015620, L195_g016475, L195_g018232, L195_g018631, L195_g023489, L195_g025615, L195_g026438, L195_g000805, L195_g002788, L195_g003846, L195_g007740, L195_g009017, L195_g009039, L195_g009392, L195_g009443, L195_g010294, L195_g010853, L195_g011130, L195_g012324, L195_g013017
Transcription factor TFIID complex: L195_g047937, L195_g049596, L195_g057309, L195_g028492, L195_g031654, L195_g031718, L195_g041823, L195_g045058, L195_g015128, L195_g015219, L195_g016475, L195_g018232, L195_g018631, L195_g023489, L195_g026438, L195_g000805, L195_g002788, L195_g003846, L195_g007740, L195_g009017, L195_g009039, L195_g009392, L195_g009443, L195_g010294, L195_g011130, L195_g012324, L195_g013017
RNA polymerase II preinitiation complex assembly, and Transcription initiation factor TFIID 23-30kDa subunit: L195_g028492, L195_g031718, L195_g041823, L195_g015128, L195_g015219, L195_g018631, L195_g026438, L195_g000805, L195_g003846, L195_g007740, L195_g009017, L195_g009039, L195_g009392, L195_g009443, L195_g010294, L195_g012324
Transcription factor TFIID complex: L195_g028492, L195_g031718, L195_g018631, L195_g026438, L195_g000805, L195_g009039, L195_g009392, L195_g009443, L195_g010294, L195_g012324
Mixed, incl. Transcription initiation factor TFIID subunit 1, and Transcription initiation factor TFIID 23-30kDa subunit: L195_g018631, L195_g000805, L195_g009039, L195_g009392, L195_g012324
RNA polymerase II preinitiation complex assembly, and TATA-box binding protein: L195_g047937, L195_g049596, L195_g057309, L195_g031654, L195_g045058, L195_g016475, L195_g023489, L195_g002788, L195_g011130, L195_g013017
Mixed, incl. Transcription initiation factor TFIID subunit 1, and TATA-box binding protein: L195_g047937, L195_g031654, L195_g023489, L195_g002788, L195_g011130
RNA Polymerase II Transcription Elongation: L195_g058271, L195_g050380, L195_g060998, L195_g061007, L195_g061252, L195_g053369, L195_g028718, L195_g029074, L195_g029266, L195_g031297, L195_g031420, L195_g031548, L195_g031727, L195_g033201, L195_g033914, L195_g034280, L195_g034768, L195_g035005, L195_g035406, L195_g036577, L195_g039672, L195_g041121, L195_g041767, L195_g043014, L195_g044261, L195_g015511, L195_g016067, L195_g016943, L195_g017151, L195_g012787, L195_g022093, L195_g022287, L195_g022545, L195_g022773, L195_g000374, L195_g000800, L195_g001216, L195_g001980, L195_g002215, L195_g003664, L195_g004024, L195_g004097, L195_g004458, L195_g004663, L195_g005926, L195_g008058, L195_g008078, L195_g008118, L195_g009225, L195_g009383, L195_g010010, L195_g010883, L195_g011945, L195_g005937, L195_g013735, L195_g014788
RNA Polymerase II Transcription Elongation: L195_g058271, L195_g050380, L195_g061007, L195_g061252, L195_g029074, L195_g029266, L195_g031297, L195_g031420, L195_g031548, L195_g031727, L195_g033201, L195_g033914, L195_g034280, L195_g034768, L195_g035005, L195_g035406, L195_g036577, L195_g039672, L195_g041767, L195_g043014, L195_g044261, L195_g015511, L195_g016067, L195_g016943, L195_g017151, L195_g012787, L195_g022093, L195_g022287, L195_g022545, L195_g022773, L195_g000374, L195_g000800, L195_g001216, L195_g001980, L195_g003664, L195_g004024, L195_g004097, L195_g004458, L195_g004663, L195_g005926, L195_g008058, L195_g008078, L195_g008118, L195_g009225, L195_g009383, L195_g010010, L195_g010883, L195_g011945, L195_g005937, L195_g013735, L195_g014788
RNA Polymerase II Transcription Elongation: L195_g058271, L195_g050380, L195_g061007, L195_g029074, L195_g029266, L195_g031297, L195_g031420, L195_g031548, L195_g031727, L195_g033201, L195_g033914, L195_g034280, L195_g034768, L195_g035005, L195_g035406, L195_g036577, L195_g039672, L195_g041767, L195_g043014, L195_g044261, L195_g015511, L195_g016067, L195_g016943, L195_g017151, L195_g012787, L195_g022093, L195_g022287, L195_g000374, L195_g000800, L195_g001216, L195_g001980, L195_g004024, L195_g004097, L195_g004458, L195_g004663, L195_g005926, L195_g008058, L195_g008078, L195_g008118, L195_g009225, L195_g009383, L195_g010883, L195_g011945, L195_g005937, L195_g013735, L195_g014788
RNA Polymerase II Transcription Elongation: L195_g050380, L195_g061007, L195_g029074, L195_g029266, L195_g031420, L195_g031548, L195_g031727, L195_g033201, L195_g033914, L195_g034280, L195_g034768, L195_g035005, L195_g035406, L195_g036577, L195_g039672, L195_g041767, L195_g043014, L195_g044261, L195_g015511, L195_g016067, L195_g016943, L195_g017151, L195_g012787, L195_g022093, L195_g022287, L195_g000374, L195_g000800, L195_g001980, L195_g004097, L195_g004458, L195_g005926, L195_g008058, L195_g008078, L195_g008118, L195_g009225, L195_g009383, L195_g010883, L195_g011945, L195_g005937, L195_g014788
RNA polymerase II, core complex, and Transcription elongation from RNA polymerase II promoter: L195_g050380, L195_g029074, L195_g029266, L195_g031420, L195_g031548, L195_g031727, L195_g033201, L195_g033914, L195_g034280, L195_g034768, L195_g035005, L195_g035406, L195_g036577, L195_g039672, L195_g041767, L195_g043014, L195_g044261, L195_g016067, L195_g017151, L195_g022093, L195_g022287, L195_g000374, L195_g000800, L195_g001980, L195_g004097, L195_g004458, L195_g005926, L195_g008058, L195_g008078, L195_g009225, L195_g009383, L195_g011945, L195_g005937, L195_g014788
Transcription elongation from RNA polymerase II promoter, and RNA polymerase II, core complex: L195_g029266, L195_g031727, L195_g033201, L195_g033914, L195_g034280, L195_g034768, L195_g035406, L195_g036577, L195_g039672, L195_g044261, L195_g016067, L195_g022093, L195_g022287, L195_g000800, L195_g001980, L195_g004097, L195_g008058, L195_g008078, L195_g009383, L195_g005937, L195_g014788
Mixed, incl. Positive regulation of translational initiation, and RNA polymerase, RBP11-like subunit: L195_g031727, L195_g033201, L195_g034280, L195_g034768, L195_g036577, L195_g039672, L195_g044261, L195_g004097, L195_g009383, L195_g014788
RNA polymerase, RBP11-like subunit, and RPB6/omega subunit-like superfamily: L195_g034768, L195_g039672, L195_g044261, L195_g009383, L195_g014788
Cdc73/Paf1 complex: L195_g029266, L195_g035406, L195_g001980, L195_g008058, L195_g005937
Mixed, incl. RNA polymerase Rpb3/Rpb11 dimerisation domain, and Rtr1/RPAP2: L195_g050380, L195_g031548, L195_g035005, L195_g043014, L195_g017151, L195_g000374, L195_g004458, L195_g005926, L195_g009225, L195_g011945
